Glutathione biosynthesis in Roseateles chitinivorans

Class: Sulfur metabolism. Proteins placed by automatic annotation (unreviewed entries).

Sub-pathway: glutathione from L-cysteine and L-glutamate
Step 1 of 2: glutamate--cysteine ligase (EC 6.3.2.2). Genes: gshA (CS062_07560, A0A2G9CDU1)
  L-cysteine + L-glutamate + ATP = gamma-L-glutamyl-L-cysteine + ADP + phosphate + H(+) [RHEA:13285]
Step 2 of 2: glutathione synthase (EC 6.3.2.3). Genes: gshB (CS062_19730, A0A2G9C4U6)
  gamma-L-glutamyl-L-cysteine + glycine + ATP = glutathione + ADP + phosphate + H(+) [RHEA:13557]
